Glycolysis/gluconeogenesis in Brachyspira aalborgi PC390II
Subsystem of AGORA2 Brachyspira aalborgi PC390II, a genome-scale metabolic model of Brachyspira aalborgi PC390II, version 2.01. It holds 28 reactions and 27 genes.

- Water + Salicin 6-phosphate => 2-(Hydroxymethyl)phenol + D-Glucose 6-phosphate in the cytosol. 6-phospho-beta-glucosidase (EC 3.2.1.86), encoded by Brachyspira_aalborgi_PC390II__.RAST.CDS.1291.
- D-Glucose 6-phosphate <=> beta-D-glucose 6-phosphate in the cytosol. alpha-D-Glucose 6-phosphate ketol-isomerase (EC 5.3.1.9), encoded by Brachyspira_aalborgi_PC390II__.RAST.CDS.2471.
- beta-D-glucose 6-phosphate <=> D-Fructose 6-phosphate in the cytosol. beta-D-Glucose 6-phosphate ketol-isomerase (EC 5.3.1.9), encoded by Brachyspira_aalborgi_PC390II__.RAST.CDS.2471.
- ATP + D-Fructose 6-phosphate => ADP + D-Fructose 1,6-bisphosphate + proton in the cytosol. Phosphofructokinase (EC 2.7.1.11), encoded by Brachyspira_aalborgi_PC390II__.RAST.CDS.2413.
- D-Fructose 1,6-bisphosphate <=> Dihydroxyacetone phosphate + Glyceraldehyde 3-phosphate in the cytosol. Fructose-Bisphosphate Aldolase (EC 4.1.2.13), encoded by Brachyspira_aalborgi_PC390II__.RAST.CDS.1538 or Brachyspira_aalborgi_PC390II__.RAST.CDS.1106.
- Dihydroxyacetone phosphate <=> Glyceraldehyde 3-phosphate in the cytosol. Triose-Phosphate Isomerase (EC 5.3.1.1), encoded by Brachyspira_aalborgi_PC390II__.RAST.CDS.1594.
- Glyceraldehyde 3-phosphate + Nicotinamide adenine dinucleotide + hydrogenphosphate <=> 3-Phospho-D-glyceroyl phosphate + proton + Nicotinamide adenine dinucleotide - reduced in the cytosol. Glyceraldehyde-3-Phosphate Dehydrogenase (EC 1.2.1.12, 1.2.1.59), encoded by Brachyspira_aalborgi_PC390II__.RAST.CDS.2237.
- 3-Phospho-D-glycerate + ATP <=> 3-Phospho-D-glyceroyl phosphate + ADP in the cytosol. Phosphoglycerate Kinase (EC 2.7.2.3), encoded by Brachyspira_aalborgi_PC390II__.RAST.CDS.2236.
- D-Fructose 1,6-bisphosphate + Water => D-Fructose 6-phosphate + hydrogenphosphate in the cytosol. Fructose-Bisphosphatase (EC 3.1.3.11), encoded by Brachyspira_aalborgi_PC390II__.RAST.CDS.2139.
- D-Glucose 6-phosphate <=> D-Fructose 6-phosphate in the cytosol. Glucose-6-Phosphate Isomerase (EC 5.3.1.9), encoded by Brachyspira_aalborgi_PC390II__.RAST.CDS.2471.
- beta D-Glucose 1-phosphate <=> beta-D-glucose 6-phosphate in the cytosol. phosphoglucomutase (EC 5.4.2.2), encoded by Brachyspira_aalborgi_PC390II__.RAST.CDS.2203.
- D-Glucose 1-phosphate <=> D-Glucose 6-phosphate in the cytosol. Phosphoglucomutase (EC 5.4.2.2, 5.4.2.5, 5.4.2.8), encoded by Brachyspira_aalborgi_PC390II__.RAST.CDS.1787.
- Water + Salicin 6-phosphate => 2-(Hydroxymethyl)phenol + beta-D-glucose 6-phosphate in the cytosol. Salicin 6 phosphate glucohydrolase (EC 3.2.1.86), encoded by Brachyspira_aalborgi_PC390II__.RAST.CDS.1291.
- Arbutin 6-phosphate + Water => D-Glucose 6-phosphate + Hydroquinone in the cytosol. Arbutin 6-phosphate glucohydrolase (EC 3.2.1.86), encoded by Brachyspira_aalborgi_PC390II__.RAST.CDS.1291.
- Arbutin 6-phosphate + Water => beta-D-glucose 6-phosphate + Hydroquinone in the cytosol. Arbutin 6-phosphate glucohydrolase (EC 3.2.1.86), encoded by Brachyspira_aalborgi_PC390II__.RAST.CDS.1291.
- Ethanol + Nicotinamide adenine dinucleotide <=> Acetaldehyde + proton + Nicotinamide adenine dinucleotide - reduced in the cytosol. alcohol dehydrogenase (ethanol) (EC 1.1.1.1, 1.1.1.71), encoded by Brachyspira_aalborgi_PC390II__.RAST.CDS.2035 or Brachyspira_aalborgi_PC390II__.RAST.CDS.1816 or Brachyspira_aalborgi_PC390II__.RAST.CDS.979 or Brachyspira_aalborgi_PC390II__.RAST.CDS.1158.
- 6-Phospho-beta-D-glucosyl-(1,4)-D-glucose + Water => D-Glucose 6-phosphate + D-glucose in the cytosol. 6-phospho-beta-glucosidase (EC 3.2.1.86), encoded by Brachyspira_aalborgi_PC390II__.RAST.CDS.1291.
- beta D-glucose <=> D-glucose in the cytosol. aldose 1-epimerase (glucose), reversible (EC 5.1.3.3), encoded by Brachyspira_aalborgi_PC390II__.RAST.CDS.1252.
- ATP + D-glucose => ADP + D-Glucose 6-phosphate + proton in the cytosol. Hexokinase (D-Glucose:ATP) (EC 2.7.1.1, 2.7.1.2), encoded by Brachyspira_aalborgi_PC390II__.RAST.CDS.1974.
- D-Glycerate 2-phosphate <=> Water + Phosphoenolpyruvate in the cytosol. Enolase (EC 4.2.1.11), encoded by Brachyspira_aalborgi_PC390II__.RAST.CDS.859.
- ADP + proton + Phosphoenolpyruvate => ATP + Pyruvate in the cytosol. Pyruvate Kinase (EC 2.7.1.40), encoded by Brachyspira_aalborgi_PC390II__.RAST.CDS.1862.
- L-lactate + Nicotinamide adenine dinucleotide <=> proton + Nicotinamide adenine dinucleotide - reduced + Pyruvate in the cytosol. L-Lactate Dehydrogenase (EC 1.1.1.27), encoded by Brachyspira_aalborgi_PC390II__.RAST.CDS.644 or Brachyspira_aalborgi_PC390II__.RAST.CDS.2266 or Brachyspira_aalborgi_PC390II__.RAST.CDS.1386 or Brachyspira_aalborgi_PC390II__.RAST.CDS.1566.
- ATP + hydrogenphosphate + Pyruvate => AMP + proton + Phosphoenolpyruvate + Diphosphate in the cytosol. Pyruvate,phosphate dikinase. (EC 2.7.9.1), encoded by Brachyspira_aalborgi_PC390II__.RAST.CDS.1585.
- ATP + D-Glucose 1-phosphate + proton => ADP alpha-D-glucoside(2-) + Diphosphate in the cytosol. glucose-1-phosphate adenylyltransferase (EC 2.7.7.27), encoded by unknown gene and Brachyspira_aalborgi_PC390II__.RAST.CDS.1553.
- ATP + beta D-glucose => ADP + beta-D-glucose 6-phosphate + proton in the cytosol. ATPD-glucose 6-phosphotransferase (EC 2.7.1.1), encoded by Brachyspira_aalborgi_PC390II__.RAST.CDS.1974.
- GTP + Oxaloacetate => Carbon dioxide + GDP + Phosphoenolpyruvate in the cytosol. Phosphoenolpyruvate Carboxykinase (GTP) (EC 4.1.1.32), encoded by Brachyspira_aalborgi_PC390II__.RAST.CDS.1362.
- ATP + D-Tagatose 6-phosphate => ADP + proton + D-Tagatose 1,6-biphosphate in the cytosol. Phosphofructokinase (EC 2.7.1.11), encoded by Brachyspira_aalborgi_PC390II__.RAST.CDS.2413.
- D-Glycerate 2-phosphate <=> 3-Phospho-D-glycerate in the cytosol. Phosphoglycerate Mutase (EC 5.4.2.1, 5.4.2.11, 5.4.2.12), encoded by Brachyspira_aalborgi_PC390II__.RAST.CDS.202.

Genes: Brachyspira_aalborgi_PC390II__.RAST.CDS.1291, Brachyspira_aalborgi_PC390II__.RAST.CDS.2035, Brachyspira_aalborgi_PC390II__.RAST.CDS.1816, Brachyspira_aalborgi_PC390II__.RAST.CDS.979, Brachyspira_aalborgi_PC390II__.RAST.CDS.1158, Brachyspira_aalborgi_PC390II__.RAST.CDS.859, Brachyspira_aalborgi_PC390II__.RAST.CDS.1538, Brachyspira_aalborgi_PC390II__.RAST.CDS.1106, Brachyspira_aalborgi_PC390II__.RAST.CDS.2139, Brachyspira_aalborgi_PC390II__.RAST.CDS.2471, Brachyspira_aalborgi_PC390II__.RAST.CDS.1252, Brachyspira_aalborgi_PC390II__.RAST.CDS.2237, Brachyspira_aalborgi_PC390II__.RAST.CDS.1553, Brachyspira_aalborgi_PC390II__.RAST.CDS.1974, Brachyspira_aalborgi_PC390II__.RAST.CDS.644, Brachyspira_aalborgi_PC390II__.RAST.CDS.2266, Brachyspira_aalborgi_PC390II__.RAST.CDS.1386, Brachyspira_aalborgi_PC390II__.RAST.CDS.1566, Brachyspira_aalborgi_PC390II__.RAST.CDS.1362, Brachyspira_aalborgi_PC390II__.RAST.CDS.2413, Brachyspira_aalborgi_PC390II__.RAST.CDS.2236, Brachyspira_aalborgi_PC390II__.RAST.CDS.202, Brachyspira_aalborgi_PC390II__.RAST.CDS.1787, Brachyspira_aalborgi_PC390II__.RAST.CDS.2203, Brachyspira_aalborgi_PC390II__.RAST.CDS.1585, Brachyspira_aalborgi_PC390II__.RAST.CDS.1862, Brachyspira_aalborgi_PC390II__.RAST.CDS.1594